A KEGG organism pathway
Organism: Streptomyces vinaceus (Prokaryotes > Bacteria > Actinomycetota > Streptomyces)
Derived from the reference map by orthology, which does not show that the pathway is active here.

Reaction sequence 1 (genes listed for only part of it)
1) Phosphoenolpyruvate + D-Erythrose 4-phosphate => 2-Dehydro-3-deoxy-D-arabino-heptonate 7-phosphate. Phosphoenolpyruvate + D-Erythrose 4-phosphate + H2O <=> 2-Dehydro-3-deoxy-D-arabino-heptonate 7-phosphate + Orthophosphate (R01826, EC 2.5.1.54). Catalysed by 3-deoxy-7-phosphoheptulonate synthase: CP980_08085, CP980_14870, CP980_24255.
2) 2-Dehydro-3-deoxy-D-arabino-heptonate 7-phosphate => 3-Dehydroquinate. 2-Dehydro-3-deoxy-D-arabino-heptonate 7-phosphate <=> 3-Dehydroquinate + Orthophosphate (R03083, EC 4.2.3.4). Catalysed by 3-dehydroquinate synthase: CP980_27305.
3) 3-Dehydroquinate <=> 3-Dehydroshikimate. 3-Dehydroquinate <=> 3-Dehydroshikimate + H2O (R03084, EC 4.2.1.10). Catalysed by 3-dehydroquinate dehydratase II: aroQ (CP980_27310).
4) 3-Dehydroshikimate <=> Shikimate. Reaction R02413. No gene is listed for this step.
5) Shikimate => Shikimate 3-phosphate. ATP + Shikimate <=> ADP + Shikimate 3-phosphate (R02412, EC 2.7.1.71). Catalysed by shikimate kinase: CP980_27300.
6) Shikimate 3-phosphate <=> 5-O-(1-Carboxyvinyl)-3-phosphoshikimate. Phosphoenolpyruvate + Shikimate 3-phosphate <=> Orthophosphate + 5-O-(1-Carboxyvinyl)-3-phosphoshikimate (R03460, EC 2.5.1.19). Catalysed by 3-phosphoshikimate 1-carboxyvinyltransferase: aroA (CP980_11560).
7) 5-O-(1-Carboxyvinyl)-3-phosphoshikimate => Chorismate. 5-O-(1-Carboxyvinyl)-3-phosphoshikimate <=> Chorismate + Orthophosphate (R01714, EC 4.2.3.5). Catalysed by chorismate synthase: aroC (CP980_08070), aroC (CP980_27295).

Reaction sequence 2
1) Chorismate => Anthranilate. Chorismate + Ammonia <=> Anthranilate + Pyruvate + H2O (R00985, EC 4.1.3.27). Catalysed by anthranilate synthase component I: CP980_24645. Alternatively: Chorismate + L-Glutamine <=> Anthranilate + Pyruvate + L-Glutamate (R00986, EC 4.1.3.27). Catalysed by anthranilate synthase component I: CP980_24645.
2) Anthranilate <=> N-(5-Phospho-D-ribosyl)anthranilate. N-(5-Phospho-D-ribosyl)anthranilate + Diphosphate <=> Anthranilate + 5-Phospho-alpha-D-ribose 1-diphosphate (R01073, EC 2.4.2.18). Catalysed by anthranilate phosphoribosyltransferase: trpD (CP980_24115).
3) N-(5-Phospho-D-ribosyl)anthranilate <=> 1-(2-Carboxyphenylamino)-1-deoxy-D-ribulose 5-phosphate (R03509, EC 5.3.1.24). Catalysed by phosphoribosylanthranilate isomerase: CP980_18695; phosphoribosyl isomerase A: priA (CP980_24620).
4) 1-(2-Carboxyphenylamino)-1-deoxy-D-ribulose 5-phosphate <=> Indoleglycerol phosphate. 1-(2-Carboxyphenylamino)-1-deoxy-D-ribulose 5-phosphate <=> Indoleglycerol phosphate + CO2 + H2O (R03508, EC 4.1.1.48). Catalysed by indole-3-glycerol phosphate synthase: trpC (CP980_24665).
5) Indoleglycerol phosphate <=> L-Tryptophan. L-Serine + Indoleglycerol phosphate <=> L-Tryptophan + D-Glyceraldehyde 3-phosphate + H2O (R02722, EC 4.2.1.20). Catalysed by tryptophan synthase alpha chain: CP980_24680; tryptophan synthase beta chain: trpB (CP980_24675).

Reaction sequence 3
1) Chorismate <=> Prephenate (R01715, EC 5.4.99.5). Catalysed by chorismate mutase: CP980_24900; chorismate mutase: CP980_13455.
2) Prephenate => Phenylpyruvate. Prephenate <=> Phenylpyruvate + H2O + CO2 (R01373, EC 4.2.1.51). Catalysed by prephenate dehydratase: pheA (CP980_17320).
3) Phenylpyruvate <=> L-Phenylalanine. L-Phenylalanine + 2-Oxoglutarate <=> Phenylpyruvate + L-Glutamate (R00694, EC 2.6.1.1, 2.6.1.9). Catalysed by aspartate aminotransferase: CP980_14020; aspartate aminotransferase: CP980_28850; histidinol-phosphate aminotransferase: hisC (CP980_17210), CP980_24605, CP980_25490.

Reaction sequence 4
1) Chorismate <=> Prephenate. Reaction R01715 (CP980_24900, CP980_13455), as in step 1 of reaction sequence 3.
2) Prephenate <=> 3-(4-Hydroxyphenyl)pyruvate. Prephenate + NAD+ <=> 3-(4-Hydroxyphenyl)pyruvate + CO2 + NADH + H+ (R01728, EC 1.3.1.12). Catalysed by prephenate dehydrogenase: CP980_26005.
3) 3-(4-Hydroxyphenyl)pyruvate <=> L-Tyrosine. L-Tyrosine + 2-Oxoglutarate <=> 3-(4-Hydroxyphenyl)pyruvate + L-Glutamate (R00734, EC 2.6.1.1, 2.6.1.9). Catalysed by aspartate aminotransferase: CP980_14020; aspartate aminotransferase: CP980_28850; histidinol-phosphate aminotransferase: hisC, CP980_24605, CP980_25490.

Further reactions
* L-Arogenate => L-Phenylalanine. L-Arogenate <=> L-Phenylalanine + H2O + CO2 (R00691, EC 4.2.1.51). Catalysed by prephenate dehydratase: pheA.
* Indoleglycerol phosphate <=> Indole. Indoleglycerol phosphate <=> Indole + D-Glyceraldehyde 3-phosphate (R02340, EC 4.2.1.20). Catalysed by tryptophan synthase alpha chain: CP980_24680; tryptophan synthase beta chain: trpB.
* Indole => L-Tryptophan. L-Serine + Indole <=> L-Tryptophan + H2O (R00674, EC 4.2.1.20). Catalysed by tryptophan synthase alpha chain: CP980_24680; tryptophan synthase beta chain: trpB.

This pathway is Phenylalanine, tyrosine and tryptophan biosynthesis - Streptomyces vinaceus.
KEGG pathway svn00400
Class: Metabolism > Amino acid metabolism
